NAD(+) biosynthesis in Eggerthella lenta DSM 2243

Class: Cofactor biosynthesis. Proteins placed by automatic annotation (unreviewed entries).

Sub-pathway: nicotinate D-ribonucleotide from nicotinate
Step 1 of 1: nicotinate phosphoribosyltransferase (EC 6.3.4.21). Genes: Elen_1148 (C8WG77)
  5-phospho-alpha-D-ribose 1-diphosphate + nicotinate + ATP + H2O = nicotinate beta-D-ribonucleotide + ADP + phosphate + diphosphate [RHEA:36163]

Sub-pathway: deamido-NAD(+) from nicotinate D-ribonucleotide
Step 1 of 1: nicotinate-nucleotide adenylyltransferase (EC 2.7.7.18). Genes: nadD (Elen_2008, C8WIT0)
  nicotinate beta-D-ribonucleotide + ATP + H(+) = deamido-NAD(+) + diphosphate [RHEA:22860]

Sub-pathway: NAD(+) from deamido-NAD(+) (ammonia route)
Step 1 of 1: NAD(+) synthase (EC 6.3.1.5). Genes: Elen_2828 (C8WN52)
  deamido-NAD(+) + NH4(+) + ATP = AMP + diphosphate + NAD(+) + H(+) [RHEA:21188]
